A KEGG organism pathway
Organism: Lachnoclostridium phytofermentans (Prokaryotes > Bacteria > Clostridia > Lachnoclostridium)
Genes are placed on KEGG's reference pathway by orthology. The organism may not use every step.

Reaction sequence 1:
1) D-Glucose 1-phosphate => dTDP-glucose. dTTP + D-Glucose 1-phosphate <=> Diphosphate + dTDP-glucose (R02328, EC 2.7.7.24). Catalysed by glucose-1-phosphate thymidylyltransferase: Cphy_3681.
2) dTDP-glucose => dTDP-4-oxo-6-deoxy-D-glucose. dTDP-glucose <=> dTDP-4-oxo-6-deoxy-D-glucose + H2O (R06513, EC 4.2.1.46). Catalysed by dTDP-glucose 4,6-dehydratase: Cphy_3305, Cphy_3680.
3) dTDP-4-oxo-6-deoxy-D-glucose <=> dTDP-4-dehydro-beta-L-rhamnose (R06514, EC 5.1.3.13). Catalysed by dTDP-4-dehydrorhamnose 3,5-epimerase: Cphy_3678.
4) dTDP-4-dehydro-beta-L-rhamnose => dTDP-L-rhamnose. dTDP-L-rhamnose + NADP+ <=> dTDP-4-dehydro-beta-L-rhamnose + NADPH + H+ (R02777, EC 1.1.1.133). Catalysed by dTDP-4-dehydrorhamnose reductase: Cphy_3679.

Reaction sequence 2:
1) UDP-N-acetyl-alpha-D-glucosamine => UDP-2-acetamido-2,6-dideoxy-beta-L-arabino-hexos-4-ulose. UDP-N-acetyl-alpha-D-glucosamine <=> UDP-2-acetamido-2,6-dideoxy-beta-L-arabino-hexos-4-ulose + H2O (R09697, EC 4.2.1.115). Catalysed by UDP-N-acetylglucosamine 4,6-dehydratase: Cphy_3504.
2) UDP-2-acetamido-2,6-dideoxy-beta-L-arabino-hexos-4-ulose <=> UDP-2-acetamido-2,6-dideoxy-beta-L-lyxo-4-hexulose (R12553, EC 1.1.1.367). Catalysed by UDP-2-acetamido-2,6-beta-L-arabino-hexul-4-ose reductase: Cphy_3503.
3) UDP-2-acetamido-2,6-dideoxy-beta-L-lyxo-4-hexulose => UDP-2-acetamido-2,6-dideoxy-beta-L-talose. UDP-2-acetamido-2,6-dideoxy-beta-L-lyxo-4-hexulose + NADPH + H+ <=> UDP-2-acetamido-2,6-dideoxy-beta-L-talose + NADP+ (R12552, EC 1.1.1.367). Catalysed by UDP-2-acetamido-2,6-beta-L-arabino-hexul-4-ose reductase: Cphy_3503.
4) UDP-2-acetamido-2,6-dideoxy-beta-L-talose <=> UDP-N-acetyl-beta-L-fucosamine (R10676, EC 5.1.3.28). Catalysed by UDP-N-acetyl-L-fucosamine synthase: Cphy_3502.

Reaction sequence 3 (genes listed for only part of it):
1) UDP-N-acetyl-alpha-D-glucosamine => UDP-N-acetyl-2-amino-2-deoxy-D-glucuronate. UDP-N-acetyl-alpha-D-glucosamine + 2 NAD+ + H2O <=> UDP-N-acetyl-2-amino-2-deoxy-D-glucuronate + 2 NADH + 2 H+ (R00421, EC 1.1.1.136). Catalysed by UDP-N-acetyl-D-glucosamine/UDP-N-acetyl-D-galactosamine dehydrogenase: Cphy_2214.
2) UDP-N-acetyl-2-amino-2-deoxy-D-glucuronate <=> UDP-N-acetyl-D-galactosaminuronic acid. Reaction R08706. No gene is listed for this step.
3) From the substrate of step 1: UDP-N-acetyl-alpha-D-glucosamine => UDP-N-acetyl-D-galactosamine. Reaction R00418. No gene is listed for this step.
4) UDP-N-acetyl-D-galactosamine => UDP-N-acetyl-D-galactosaminuronic acid. UDP-N-acetyl-D-galactosamine + 2 NAD+ + H2O <=> UDP-N-acetyl-D-galactosaminuronic acid + 2 NADH + 2 H+ (R06894, EC 1.1.1.-). Catalysed by UDP-N-acetyl-D-glucosamine/UDP-N-acetyl-D-galactosamine dehydrogenase: Cphy_2214.

Further reactions:
  UDP-glucose => UDP-glucuronate. UDP-glucose + H2O + 2 NAD+ <=> UDP-glucuronate + 2 NADH + 2 H+ (R00286, EC 1.1.1.22). Catalysed by UDPglucose 6-dehydrogenase: Cphy_1210.

Name of this pathway: O-Antigen nucleotide sugar biosynthesis - Lachnoclostridium phytofermentans
KEGG pathway cpy00541
Class: Metabolism > Glycan biosynthesis and metabolism

Modules complete in this genome:
  dTDP-L-Rha biosynthesis, Glc-1P => dTDP-L-Rha (M00793)
  UDP-L-FucNAc biosynthesis, UDP-GlcNAc => UDP-L-FucNAc (M00923)
